Butanoate metabolism - Xanthomonas fragariae
KEGG pathway xfr00650
Organism: Xanthomonas fragariae (Prokaryotes > Bacteria > other Gammaproteobacteria > Xanthomonas)
Genes are placed on KEGG's reference pathway by orthology. The organism may not use every step.
Class: Metabolism > Carbohydrate metabolism

Reactions
* Acetyl-CoA <=> Acetoacetyl-CoA. 2 Acetyl-CoA <=> CoA + Acetoacetyl-CoA (R00238, EC 2.3.1.9). Catalysed by acetyl-CoA C-acetyltransferase: BER92_02050, BER92_07085.
* (S)-3-Hydroxy-3-methylglutaryl-CoA => Acetoacetate + Acetyl-CoA. (S)-3-Hydroxy-3-methylglutaryl-CoA <=> Acetyl-CoA + Acetoacetate (R01360, EC 4.1.3.4). Catalysed by hydroxymethylglutaryl-CoA lyase: BER92_09320.
* Succinate semialdehyde => Succinate. Succinate semialdehyde + NAD+ + H2O <=> Succinate + NADH + H+ (R00713, EC 1.2.1.16). Catalysed by succinate-semialdehyde dehydrogenase / glutarate-semialdehyde dehydrogenase: BER92_07560.
* Succinate semialdehyde => Succinate. Succinate semialdehyde + NADP+ + H2O <=> Succinate + NADPH + H+ (R00714, EC 1.2.1.16, 1.2.1.79). Catalysed by succinate-semialdehyde dehydrogenase / glutarate-semialdehyde dehydrogenase: BER92_07560.
* Acetoacetate <=> Acetoacetyl-CoA. Succinyl-CoA + Acetoacetate <=> Succinate + Acetoacetyl-CoA (R00410, EC 2.8.3.5). Catalysed by 3-oxoacid CoA-transferase subunit A: BER92_15580; 3-oxoacid CoA-transferase subunit B: BER92_15575.
* Succinate <=> Fumarate. Quinone + Succinate <=> Hydroquinone + Fumarate (R02164, EC 1.3.5.1). Catalysed by succinate dehydrogenase flavoprotein subunit: BER92_11560; succinate dehydrogenase iron-sulfur subunit: BER92_11550; succinate dehydrogenase cytochrome b subunit: BER92_11570; succinate dehydrogenase membrane anchor subunit: BER92_11565.
* Pyruvate => (S)-2-Acetolactate. (S)-2-Acetolactate + CO2 <=> 2 Pyruvate (R00226, EC 2.2.1.6). Catalysed by acetolactate synthase I/II/III large subunit: BER92_03335; acetolactate synthase II small subunit: BER92_03330.
* Crotonoyl-CoA => Butanoyl-CoA. Butanoyl-CoA + NAD+ <=> Crotonoyl-CoA + NADH + H+ (R01171, EC 1.3.1.44). Catalysed by enoyl-[acyl-carrier protein] reductase / trans-2-enoyl-CoA reductase (NAD+): BER92_01940.
* Crotonoyl-CoA <=> (S)-3-Hydroxybutanoyl-CoA. (S)-3-Hydroxybutanoyl-CoA <=> Crotonoyl-CoA + H2O (R03026, EC 4.2.1.17). Catalysed by 3-hydroxyacyl-CoA dehydrogenase / enoyl-CoA hydratase / 3-hydroxybutyryl-CoA epimerase: BER92_06790.
* (S)-3-Hydroxybutanoyl-CoA <=> Acetoacetyl-CoA. (S)-3-Hydroxybutanoyl-CoA + NAD+ <=> Acetoacetyl-CoA + NADH + H+ (R01975, EC 1.1.1.35). Catalysed by 3-hydroxyacyl-CoA dehydrogenase / enoyl-CoA hydratase / 3-hydroxybutyryl-CoA epimerase: BER92_06790; 3-hydroxyacyl-CoA dehydrogenase: BER92_10105.
* (S)-3-Hydroxybutanoyl-CoA <=> (R)-3-Hydroxybutanoyl-CoA (R03276, EC 5.1.2.3). Catalysed by 3-hydroxyacyl-CoA dehydrogenase / enoyl-CoA hydratase / 3-hydroxybutyryl-CoA epimerase: BER92_06790.
* (R)-3-Hydroxybutanoyl-CoA <=> Acetoacetyl-CoA. (R)-3-Hydroxybutanoyl-CoA + NADP+ <=> Acetoacetyl-CoA + NADPH + H+ (R01977, EC 1.1.1.36). Catalysed by acetoacetyl-CoA reductase: BER92_03160, BER92_12090.
* (R)-3-Hydroxybutanoyl-CoA <=> Poly-beta-hydroxybutyrate. n (R)-3-Hydroxybutanoyl-CoA <=> Poly-beta-hydroxybutyrate + n CoA (R04254, EC 2.3.1.304). Catalysed by poly[(R)-3-hydroxyalkanoate] polymerase subunit PhaC: BER92_11690; poly[(R)-3-hydroxyalkanoate] polymerase subunit PhaE: BER92_11695.
* Poly-beta-hydroxybutyrate <=> (R)-3-((R)-3-Hydroxybutanoyloxy)butanoate. Poly-beta-hydroxybutyrate + H2O <=> Poly[(R)-3-hydroxybutanoate]x + (R)-3-((R)-3-Hydroxybutanoyloxy)butanoate (R05118, EC 3.1.1.75). Catalysed by poly(3-hydroxybutyrate) depolymerase: BER92_12670.
* Succinyl-CoA <=> Succinate. Succinyl-CoA + Acetate <=> Acetyl-CoA + Succinate (R10343, EC 2.8.3.18). Catalysed by succinyl-CoA:acetate CoA-transferase: BER92_17475.

Compounds on the reference map, across all species
Pyruvate; Acetyl-CoA; L-Glutamate; 2-Oxoglutarate; Succinate; Succinyl-CoA; Fumarate; Methanol; Butanoyl-CoA; Acetoacetate; Acetone; Succinate semialdehyde; Butanoic acid; Acetoacetyl-CoA; 4-Aminobutanoate; (S)-3-Hydroxy-3-methylglutaryl-CoA; (R)-Malate; Diacetyl; (R)-Acetoin; Crotonoyl-CoA; 4-Hydroxybutanoic acid; (R)-3-Hydroxybutanoate; (S)-3-Hydroxybutanoyl-CoA; Maleic acid; Butanal; (S)-Acetoin; Propan-2-ol; Vinylacetyl-CoA; Glutaconyl-1-CoA; Butanoylphosphate; 2-Hydroxyglutarate; (R,R)-Butane-2,3-diol; (S,S)-Butane-2,3-diol; 2-Hydroxyglutaryl-CoA; (R)-3-Hydroxybutanoyl-CoA; (R)-3-((R)-3-Hydroxybutanoyloxy)butanoate; (S)-2-Acetolactate; 1-Butanol; Poly-beta-hydroxybutyrate; 3-Butynoate; 3-Butyn-1-al; 3-Butyn-1-ol; 4-Hydroxybutyryl-CoA; Methyl acetate; meso-2,3-Butanediol; Propane; Butane

Related pathways
* Glycolysis / Gluconeogenesis; Citrate cycle (TCA cycle); Alanine, aspartate and glutamate metabolism; Arginine and proline metabolism; Pyruvate metabolism; Vitamin B6 metabolism
